Organism: Legionella sainthelensi. Proteins placed by automatic annotation (unreviewed entries).

Member: long-chain-acyl-CoA dehydrogenase (EC 1.3.8.8); medium-chain acyl-CoA dehydrogenase (EC 1.3.8.7). Genes: CAB17_06465 (A0A2H5FJL8), fadE (CAB17_16630, A0A2H5FPI8)
  a long-chain 2,3-saturated fatty acyl-CoA + oxidized [electron-transfer flavoprotein] + H(+) = a long-chain (2E)-enoyl-CoA + reduced [electron-transfer flavoprotein] [RHEA:17721]
  a medium-chain 2,3-saturated fatty acyl-CoA + oxidized [electron-transfer flavoprotein] + H(+) = a medium-chain (2E)-enoyl-CoA + reduced [electron-transfer flavoprotein] [RHEA:14477]
Member: 3-hydroxyacyl-CoA dehydrogenase (EC 1.1.1.35). Genes: CAB17_13055 (A0A2H5FMY0), CAB17_16935 (A0A2H5FPP3)
  a (3S)-3-hydroxyacyl-CoA + NAD(+) = a 3-oxoacyl-CoA + NADH + H(+) [RHEA:22432]

Pathway: fatty acid beta-oxidation (lipid metabolism) in Legionella sainthelensi.
